One subsystem of AGORA2 Clostridium asparagiforme DSM 15981, a genome-scale metabolic model of Clostridium asparagiforme DSM 15981, version 2.01: 21 reactions and 37 genes.

1. aspartate kinase, irreversible
   L-aspartate + ATP => 4-Phospho-L-aspartate + ADP  (cytosol)
   Genes: 518636.5.3999.peg or 518636.5.4880.peg or 518636.5.4881.peg

2. aspartate-semialdehyde dehydrogenase, EC 1.2.1.11
   L-Aspartate 4-semialdehyde + NADP+ + phosphate <=> 4-Phospho-L-aspartate + H+ + NADPH  (cytosol)
   Genes: 518636.5.2179_2.peg

3. glycerate dehydrogenase, EC 1.1.1.29
   H+ + 3-hydroxypyruvate + NADH <=> D-glycerate + NAD+  (cytosol)
   Genes: 518636.5.peg.5610

4. Glycerate dehydrogenase (NADP), EC 1.1.1.79, 1.1.1.81
   H+ + 3-hydroxypyruvate + NADPH <=> D-glycerate + NADP+  (cytosol)
   Genes: 518636.5.peg.5610

5. homoserine dehydrogenase (NADH), EC 1.1.1.3
   L-homoserine + NAD+ <=> L-Aspartate 4-semialdehyde + H+ + NADH  (cytosol)
   Genes: 518636.5.773.peg

6. homoserine dehydrogenase (NADPH), EC 1.1.1.3
   L-homoserine + NADP+ <=> L-Aspartate 4-semialdehyde + H+ + NADPH  (cytosol)
   Genes: 518636.5.773.peg

7. homoserine kinase, EC 2.7.1.39
   ATP + L-homoserine => ADP + H+ + O-phosphonato-L-homoserine(2-)  (cytosol)
   Genes: 518636.5.peg.4177

8. Threonine Synthase, EC 4.2.3.1
   H2O + O-phosphonato-L-homoserine(2-) => phosphate + L-threonine  (cytosol)
   Genes: 518636.5.299.peg

9. Threonine aldolase
   L-threonine => Acetaldehyde + Glycine  (cytosol)
   Genes: 518636.5.3001.peg or 518636.5.3033.peg

10. glycine-cleavage complex, EC 1.4.4.2
   Glycine + H+ + Lipoylprotein => S-Aminomethyldihydrolipoylprotein + CO2  (cytosol)
   Genes: 518636.5.peg.197 and 518636.5.peg.198

11. glycine cleavage complex, EC 2.1.2.10
   S-Aminomethyldihydrolipoylprotein + 5,6,7,8-Tetrahydrofolate => Dihydrolipolprotein + 5,10-Methylenetetrahydrofolate + Ammonium  (cytosol)
   Genes: 518636.5.peg.199 and 518636.5.peg.200

12. glycine-cleavage complex, EC 1.8.1.4
   Dihydrolipolprotein + NAD+ => H+ + Lipoylprotein + NADH  (cytosol)
   Genes: 518636.5.peg.1493 or (518636.5.peg.195 and 518636.5.peg.199) or (518636.5.peg.197 and 518636.5.peg.198 and 518636.5.peg.199) or 518636.5.peg.2486

13. Glycine Hydroxymethyltransferase, Reversible, EC 2.1.2.1
   L-serine + 5,6,7,8-Tetrahydrofolate <=> Glycine + H2O + 5,10-Methylenetetrahydrofolate  (cytosol)
   Genes: 518636.5.3918.peg

14. glycine C-acetyltransferase, EC 2.3.1.29
   Acetyl-CoA + Glycine <=> L-2-amino-3-oxobutanoic acid + CoA  (cytosol)
   Genes: 518636.5.2840_4.peg

15. L-2-amino-3-oxobutanoate decarboxylation (spontaneous), EC 1.1.1.381
   L-2-amino-3-oxobutanoic acid + H+ => ammonioacetone + CO2  (cytosol)

16. aminopropanol dehydrogenase, EC 1.1.1.75
   ammonioacetone + H+ + NADH => 1-Aminopropan-2-ol + NAD+  (cytosol)

17. L-threonine dehydrogenase, EC 1.1.1.103
   NAD+ + L-threonine => L-2-amino-3-oxobutanoic acid + H+ + NADH  (cytosol)
   Genes: 518636.5.2839.peg

18. L-Threonine Deaminase, EC 4.3.1.19
   L-threonine => 2-Oxobutanoate + Ammonium  (cytosol)
   Genes: 518636.5.4679_1.peg or 518636.5.4680_1.peg or 518636.5.5028_1.peg or 518636.5.5642_1.peg

19. 3-Phospho-D-glycerateNAD+ 2-oxidoreductase, EC 1.1.1.95
   3-Phospho-D-glycerate + NAD+ <=> 3-phosphonatooxypyruvate(3-) + H+ + NADH  (cytosol)
   Genes: 518636.5.1458.peg or 518636.5.1682.peg or 518636.5.1685.peg or 518636.5.2035.peg or 518636.5.271.peg or 518636.5.2904.peg or 518636.5.4061.peg or 518636.5.5579.peg or 518636.5.60.peg or 518636.5.935.peg or 518636.5.972.peg

20. Phosphoserine Transaminase, EC 2.6.1.52
   3-phosphonatooxypyruvate(3-) + L-glutamate => 2-Oxoglutarate + O-Phospho-L-serine  (cytosol)
   Genes: 518636.5.2034_2.peg

21. Phosphoserine Phosphatase (L-Serine), EC 3.1.3.3
   H2O + O-Phospho-L-serine => phosphate + L-serine  (cytosol)
   Genes: 518636.5.893_4.peg

Genes: 518636.5.2179_2.peg, 518636.5.3999.peg, 518636.5.4880.peg, 518636.5.4881.peg, 518636.5.peg.197, 518636.5.peg.198, 518636.5.peg.199, 518636.5.peg.200, 518636.5.peg.1493, 518636.5.peg.195, 518636.5.peg.2486, 518636.5.3918.peg, 518636.5.2840_4.peg, 518636.5.peg.5610, 518636.5.773.peg, 518636.5.peg.4177, 518636.5.1458.peg, 518636.5.1682.peg, 518636.5.1685.peg, 518636.5.2035.peg, 518636.5.271.peg, 518636.5.2904.peg, 518636.5.4061.peg, 518636.5.5579.peg, 518636.5.60.peg, 518636.5.935.peg, 518636.5.972.peg, 518636.5.2034_2.peg, 518636.5.893_4.peg, 518636.5.3001.peg, 518636.5.3033.peg, 518636.5.2839.peg, 518636.5.4679_1.peg, 518636.5.4680_1.peg, 518636.5.5028_1.peg, 518636.5.5642_1.peg, 518636.5.299.peg

Subsystem: Glycine, serine, alanine, and threonine metabolism